Ubiquinone biosynthesis in Stutzerimonas stutzeri A1501

Genome GCF_000013785.1 (Gammaproteobacteria); 8 of 9 orthologous groups present.

- UbiC, Chorismate lyase (COG3161; EC 4.1.3.40): PST_RS02220 (WP_011911665.1, 184 aa)
  chorismate = 4-hydroxybenzoate + pyruvate
- UbiA, 4-hydroxybenzoate polyprenyltransferase (COG0382; EC 2.5.1.39): PST_RS02215 (WP_011911664.1, 297 aa)
  an all-trans-polyprenyl diphosphate + 4-hydroxybenzoate = a 4-hydroxy-3-(all-trans-polyprenyl)benzoate + diphosphate
- UbiD, 3-polyprenyl-4-hydroxybenzoate decarboxylase catalytic subunit (COG0043; EC 4.1.1.98): PST_RS02800 (WP_011911777.1, 488 aa)
  a 4-hydroxy-3-(all-trans-polyprenyl)benzoate + H(+) = a 2-(all-trans-polyprenyl)phenol + CO2
- UbiX, 3-polyprenyl-4-hydroxybenzoate decarboxylase partner subunit (COG0163; EC 2.5.1.129): PST_RS18315 (WP_011914692.1, 209 aa)
  dimethylallyl phosphate + FMNH2 = prenylated FMNH2 + phosphate
- UbiH, 2-polyprenyl-6-methoxyphenol hydroxylase (COG0654; EC 1.14.13.240): PST_RS07570 (WP_011912660.1, 394 aa), PST_RS20245 (WP_011915070.1, 406 aa), PST_RS20255 (WP_011915072.1, 392 aa)
  a 2-(all-trans-polyprenyl)phenol + NADPH + O2 + H(+) = a 3-(all-trans-polyprenyl)benzene-1,2-diol + NADP(+) + H2O
- AarF, Probable protein kinase of UbiI (COG0661): PST_RS01760 (WP_011911576.1, 535 aa), PST_RS14460 (WP_041755620.1, 433 aa)
- UbiG, 2-polyprenyl-6-hydroxyphenol methylase (COG2227; EC 2.1.1.222): PST_RS05035 (WP_041755390.1, 249 aa), PST_RS11705 (WP_011913443.1, 232 aa)
  a 3-(all-trans-polyprenyl)benzene-1,2-diol + S-adenosyl-L-methionine = a 2-methoxy-6-(all-trans-polyprenyl)phenol + S-adenosyl-L-homocysteine + H(+)
- COQ7, Demethoxyubiquinone hydroxylase (COG2941; EC 1.14.99.60): PST_RS03825 (WP_011911962.1, 215 aa)
  a 5-methoxy-2-methyl-3-(all-trans-polyprenyl)benzene-1,4-diol + AH2 + O2 = a 3-demethylubiquinol + A + H2O
Not found in this genome: COQ4 (COG5031)
